Coenzyme metabolism > phylloquinone biosynthesis > salvage phytyl-diphosphate biosynthesis > phytyl-phosphate kinase (VTE6)
Helianthus annuus, MapMan bin assignment (PLAZA 5.0)

Identifier: 7.14.1.1
Parent bin: Coenzyme metabolism > phylloquinone biosynthesis > salvage phytyl-diphosphate biosynthesis

Genes assigned to this bin (2):
- HanXRQChr14g0439361
- HanXRQChr13g0389711
